A KEGG organism pathway
Organism: Parasalinivibrio latis (Prokaryotes > Bacteria > other Gammaproteobacteria > Parasalinivibrio)
Genes are placed on KEGG's reference pathway by orthology. The organism may not use every step.
Only part of this genome's gene assignments is listed here.

[Reaction sequence 1 (genes listed for only part of it)]
(1) Acetyl-[acyl-carrier protein] + Malonyl-[acyl-carrier protein] => Acetoacetyl-[acp]. Acetyl-[acyl-carrier protein] + Malonyl-[acyl-carrier protein] <=> Acetoacetyl-[acp] + CO2 + Acyl-carrier protein (R04355, EC 2.3.1.179). Catalysed by 3-oxoacyl-[acyl-carrier-protein] synthase II: NF212_02740.
(2) Acetoacetyl-[acp] <=> (3R)-3-Hydroxybutanoyl-[acyl-carrier protein]. Reaction R04533.
(3) (3R)-3-Hydroxybutanoyl-[acyl-carrier protein] <=> But-2-enoyl-[acyl-carrier protein]. (3R)-3-Hydroxybutanoyl-[acyl-carrier protein] <=> But-2-enoyl-[acyl-carrier protein] + H2O (R04428, EC 4.2.1.59). Catalysed by 3-hydroxyacyl-[acyl-carrier protein] dehydratase / trans-2-decenoyl-[acyl-carrier protein] isomerase: fabA (NF212_08630); 3-hydroxyacyl-[acyl-carrier-protein] dehydratase: fabZ (NF212_13640).
(4) But-2-enoyl-[acyl-carrier protein] <=> Butyryl-[acp]. Reaction R04429 or R04430.
(5) Butyryl-[acp] + Malonyl-[acyl-carrier protein] => 3-Oxohexanoyl-[acp]. Butyryl-[acp] + Malonyl-[acyl-carrier protein] <=> 3-Oxohexanoyl-[acp] + CO2 + Acyl-carrier protein (R04952, EC 2.3.1.179). Catalysed by 3-oxoacyl-[acyl-carrier-protein] synthase II: NF212_02740.
(6) 3-Oxohexanoyl-[acp] <=> (3R)-3-Hydroxyhexanoyl-[acyl-carrier protein]. Reaction R04953.
(7) (3R)-3-Hydroxyhexanoyl-[acyl-carrier protein] <=> trans-Hex-2-enoyl-[acp]. (3R)-3-Hydroxyhexanoyl-[acyl-carrier protein] <=> trans-Hex-2-enoyl-[acp] + H2O (R04954, EC 4.2.1.59). Catalysed by 3-hydroxyacyl-[acyl-carrier protein] dehydratase / trans-2-decenoyl-[acyl-carrier protein] isomerase: fabA; 3-hydroxyacyl-[acyl-carrier-protein] dehydratase: fabZ.
(8) trans-Hex-2-enoyl-[acp] <=> Hexanoyl-[acp]. Reaction R04955 or R04956.
(9) Hexanoyl-[acp] + Malonyl-[acyl-carrier protein] => 3-Oxooctanoyl-[acp]. Hexanoyl-[acp] + Malonyl-[acyl-carrier protein] <=> 3-Oxooctanoyl-[acp] + CO2 + Acyl-carrier protein (R04957, EC 2.3.1.179). Catalysed by 3-oxoacyl-[acyl-carrier-protein] synthase II: NF212_02740.
(10) 3-Oxooctanoyl-[acp] <=> (3R)-3-Hydroxyoctanoyl-[acyl-carrier protein]. Reaction R04536.
(11) (3R)-3-Hydroxyoctanoyl-[acyl-carrier protein] <=> trans-Oct-2-enoyl-[acp]. (3R)-3-Hydroxyoctanoyl-[acyl-carrier protein] <=> trans-Oct-2-enoyl-[acp] + H2O (R04537, EC 4.2.1.59). Catalysed by 3-hydroxyacyl-[acyl-carrier protein] dehydratase / trans-2-decenoyl-[acyl-carrier protein] isomerase: fabA; 3-hydroxyacyl-[acyl-carrier-protein] dehydratase: fabZ.
(12) trans-Oct-2-enoyl-[acp] <=> Octanoyl-[acp]. Reaction R04958 or R04959.
(13) Octanoyl-[acp] + Malonyl-[acyl-carrier protein] => 3-Oxodecanoyl-[acp]. Octanoyl-[acp] + Malonyl-[acyl-carrier protein] <=> 3-Oxodecanoyl-[acp] + CO2 + Acyl-carrier protein (R04960, EC 2.3.1.179). Catalysed by 3-oxoacyl-[acyl-carrier-protein] synthase II: NF212_02740.
(14) 3-Oxodecanoyl-[acp] <=> (3R)-3-Hydroxydecanoyl-[acyl-carrier protein]. Reaction R04534.
(15) (3R)-3-Hydroxydecanoyl-[acyl-carrier protein] <=> trans-Dec-2-enoyl-[acp]. (3R)-3-Hydroxydecanoyl-[acyl-carrier protein] <=> trans-Dec-2-enoyl-[acp] + H2O (R04535, EC 4.2.1.59). Catalysed by 3-hydroxyacyl-[acyl-carrier protein] dehydratase / trans-2-decenoyl-[acyl-carrier protein] isomerase: fabA; 3-hydroxyacyl-[acyl-carrier-protein] dehydratase: fabZ.
(16) trans-Dec-2-enoyl-[acp] <=> Decanoyl-[acp]. Reaction R04961 or R04962.
(17) Decanoyl-[acp] + Malonyl-[acyl-carrier protein] => 3-Oxododecanoyl-[acp]. Decanoyl-[acp] + Malonyl-[acyl-carrier protein] <=> 3-Oxododecanoyl-[acp] + CO2 + Acyl-carrier protein (R04963, EC 2.3.1.179). Catalysed by 3-oxoacyl-[acyl-carrier-protein] synthase II: NF212_02740.
(18) 3-Oxododecanoyl-[acp] <=> (3R)-3-Hydroxydodecanoyl-[acyl-carrier protein]. Reaction R04964.
(19) (3R)-3-Hydroxydodecanoyl-[acyl-carrier protein] <=> trans-Dodec-2-enoyl-[acp]. (3R)-3-Hydroxydodecanoyl-[acyl-carrier protein] <=> trans-Dodec-2-enoyl-[acp] + H2O (R04965, EC 4.2.1.59). Catalysed by 3-hydroxyacyl-[acyl-carrier protein] dehydratase / trans-2-decenoyl-[acyl-carrier protein] isomerase: fabA; 3-hydroxyacyl-[acyl-carrier-protein] dehydratase: fabZ.
(20) trans-Dodec-2-enoyl-[acp] <=> Dodecanoyl-[acyl-carrier protein]. Reaction R04724 or R04725.
(21) Dodecanoyl-[acyl-carrier protein] + Malonyl-[acyl-carrier protein] => 3-Oxotetradecanoyl-[acp]. Dodecanoyl-[acyl-carrier protein] + Malonyl-[acyl-carrier protein] <=> 3-Oxotetradecanoyl-[acp] + CO2 + Acyl-carrier protein (R04726, EC 2.3.1.179). Catalysed by 3-oxoacyl-[acyl-carrier-protein] synthase II: NF212_02740.
(22) 3-Oxotetradecanoyl-[acp] <=> (3R)-3-Hydroxytetradecanoyl-[acyl-carrier protein]. Reaction R04566.
(23) (3R)-3-Hydroxytetradecanoyl-[acyl-carrier protein] <=> trans-Tetradec-2-enoyl-[acp]. (3R)-3-Hydroxytetradecanoyl-[acyl-carrier protein] <=> trans-Tetradec-2-enoyl-[acp] + H2O (R04568, EC 4.2.1.59). Catalysed by 3-hydroxyacyl-[acyl-carrier protein] dehydratase / trans-2-decenoyl-[acyl-carrier protein] isomerase: fabA; 3-hydroxyacyl-[acyl-carrier-protein] dehydratase: fabZ.
(24) trans-Tetradec-2-enoyl-[acp] <=> Tetradecanoyl-[acp]. Reaction R04966 or R04967.
(25) Tetradecanoyl-[acp] + Malonyl-[acyl-carrier protein] => 3-Oxohexadecanoyl-[acp]. Tetradecanoyl-[acp] + Malonyl-[acyl-carrier protein] <=> 3-Oxohexadecanoyl-[acp] + CO2 + Acyl-carrier protein (R04968, EC 2.3.1.179). Catalysed by 3-oxoacyl-[acyl-carrier-protein] synthase II: NF212_02740.
(26) 3-Oxohexadecanoyl-[acp] <=> (3R)-3-Hydroxypalmitoyl-[acyl-carrier protein]. Reaction R04543.
(27) (3R)-3-Hydroxypalmitoyl-[acyl-carrier protein] <=> trans-Hexadec-2-enoyl-[acp]. (3R)-3-Hydroxypalmitoyl-[acyl-carrier protein] <=> trans-Hexadec-2-enoyl-[acp] + H2O (R04544, EC 4.2.1.59). Catalysed by 3-hydroxyacyl-[acyl-carrier protein] dehydratase / trans-2-decenoyl-[acyl-carrier protein] isomerase: fabA; 3-hydroxyacyl-[acyl-carrier-protein] dehydratase: fabZ.
(28) trans-Hexadec-2-enoyl-[acp] <=> Hexadecanoyl-[acp]. Reaction R04969 or R04970.

[Further reactions]
- Acetyl-CoA <=> Malonyl-CoA. ATP + Acetyl-CoA + HCO3- <=> ADP + Orthophosphate + Malonyl-CoA (R00742, EC 6.4.1.2). Catalysed by acetyl-CoA carboxylase carboxyl transferase subunit beta: accD (NF212_12655); acetyl-CoA carboxylase biotin carboxyl carrier protein: accB (NF212_15685).
- Malonyl-CoA => Malonyl-[acyl-carrier protein]. Malonyl-CoA + Acyl-carrier protein <=> CoA + Malonyl-[acyl-carrier protein] (R01626, EC 2.3.1.39). Catalysed by [acyl-carrier-protein] S-malonyltransferase: fabD (NF212_10660).
- Acyl-[acyl-carrier protein] + Malonyl-[acyl-carrier protein] => 3-Oxoacyl-[acyl-carrier protein]. Acyl-[acyl-carrier protein] + Malonyl-[acyl-carrier protein] <=> 3-Oxoacyl-[acyl-carrier protein] + CO2 + Acyl-carrier protein (R02768, EC 2.3.1.179). Catalysed by 3-oxoacyl-[acyl-carrier-protein] synthase II: NF212_02740.
- (3R)-3-Hydroxyacyl-[acyl-carrier protein] <=> trans-2,3-Dehydroacyl-[acyl-carrier protein]. (3R)-3-Hydroxyacyl-[acyl-carrier protein] <=> trans-2,3-Dehydroacyl-[acyl-carrier protein] + H2O (R10208, EC 4.2.1.59). Catalysed by 3-hydroxyacyl-[acyl-carrier protein] dehydratase / trans-2-decenoyl-[acyl-carrier protein] isomerase: fabA; 3-hydroxyacyl-[acyl-carrier-protein] dehydratase: fabZ.
- Hexadecanoyl-[acp] + Malonyl-[acyl-carrier protein] => 3-Oxostearoyl-[acp]. Hexadecanoyl-[acp] + Malonyl-[acyl-carrier protein] <=> 3-Oxostearoyl-[acp] + Acyl-carrier protein + CO2 (R07762, EC 2.3.1.179). Catalysed by 3-oxoacyl-[acyl-carrier-protein] synthase II: NF212_02740.
- (3R)-3-Hydroxyoctadecanoyl-[acyl-carrier protein] <=> (2E)-Octadecenoyl-[acp]. (3R)-3-Hydroxyoctadecanoyl-[acyl-carrier protein] <=> (2E)-Octadecenoyl-[acp] + H2O (R07764, EC 2.3.1.-, 4.2.1.-). Catalysed by 3-hydroxyacyl-[acyl-carrier-protein] dehydratase: fabZ.
- trans-Dec-2-enoyl-[acp] <=> cis-Dec-3-enoyl-[acp] (R07639, EC 5.3.3.14). Catalysed by 3-hydroxyacyl-[acyl-carrier protein] dehydratase / trans-2-decenoyl-[acyl-carrier protein] isomerase: fabA.

This pathway is Fatty acid biosynthesis - Parasalinivibrio latis.
KEGG pathway plas00061
Class: Metabolism > Lipid metabolism

[Modules complete in this genome]
- Fatty acid biosynthesis, elongation (M00083)
